complex N-linked glycan biosynthesis (vertebrates) in Scytosiphon promiscuus
Subsystem of fwgem Scytosiphon promiscuus MALE, a genome-scale metabolic model of Scytosiphon promiscuus. It holds 4 reactions and 21 genes.

- UDP-N-acetyl-α-D-glucosamine + Man5(GlcNAc)2-[protein] (isomer 5A1,2) => H+ + Man5(GlcNAc)3-[protein] + UDP in the cytosol. 2.4.1.101-RXN, encoded by (S_promiscuus_M_contig40_12743_1) or (S_promiscuus_M_contig22_6374_1).
- UDP-N-acetyl-α-D-glucosamine + Man3(GlcNAc)4-[protein] => a {β-D-GlcNAc-(1→2)-[β-D-GlcNAc-(1→4)]-α-D-Man-(1→3)-[β-D-GlcNAc-(1→2)-α-D-Man-(1→6)]-β-D-Man-(1→4)-β-D-GlcNAc-(1→4)-β-D-GlcNAc}-N-Asn-[protein] + UDP + H+ in the cytosol. GnTIV, encoded by (S_promiscuus_M_contig22_6485_1) or (S_promiscuus_M_contig38_11648_1) or (S_promiscuus_M_contig53_15396_1).
- UDP-N-acetyl-α-D-glucosamine + a {β-D-GlcNAc-(1→2)-[β-D-GlcNAc-(1→4)]-α-D-Man-(1→3)-[β-D-GlcNAc-(1→2)-α-D-Man-(1→6)]-β-D-Man-(1→4)-β-D-GlcNAc-(1→4)-β-D-GlcNAc}-N-Asn-[protein] => a {β-D-GlcNAc-(1→2)-[β-D-GlcNAc-(1→4)]-α-D-Man-(1→3)-[β-D-GlcNAc-(1→2)-[β-D-GlcNAc-(1→6)]-α-D-Man-(1→6)]-β-D-Man-(1→4)-β-D-GlcNAc-(1→4)-β-D-GlcNAc}-N-Asn-[protein] + H+ + UDP in the cytosol. GnTV, encoded by S_promiscuus_M_contig19_4691_1.
- GDP-β-L-fucose + Man3(GlcNAc)4-[protein] => an N4-{β-D-GlcNAc-(1→2)-α-D-Man-(1→3)-[β-D-GlcNAc-(1→2)-α-D-Man-(1→6)]-β-D-Man-(1→4)-β-D-GlcNAc-(1→4)-[α-L-Fuc-(1→6)]-β-D-GlcNAc}-N-Asn-[protein] + GDP + H+ in the cytosol. FucT, encoded by (S_promiscuus_M_contig25_7354_1) or (S_promiscuus_M_contig12_1934_1) or (S_promiscuus_M_contig12_1865_1 and S_promiscuus_M_contig3_9560_1 and S_promiscuus_M_contig18_4059_1 and S_promiscuus_M_contig57_15733_1 and S_promiscuus_M_contig57_15732_1 and S_promiscuus_M_contig12_1864_1 and S_promiscuus_M_contig12_1852_1 and S_promiscuus_M_contig57_15724_1) or (S_promiscuus_M_contig57_15755_1) or (S_promiscuus_M_contig12_1863_1) or (S_promiscuus_M_contig12_1865_1 and S_promiscuus_M_contig3_9560_1 and S_promiscuus_M_contig18_4059_1 and S_promiscuus_M_contig57_15733_1 and S_promiscuus_M_contig57_15732_1 and S_promiscuus_M_contig12_1864_1 and S_promiscuus_M_contig12_1852_1 and S_promiscuus_M_contig57_15724_1 and S_promiscuus_M_contig25_7354_1 and S_promiscuus_M_contig57_15755_1 and S_promiscuus_M_contig12_1934_1) or (S_promiscuus_M_contig57_15755_1 and S_promiscuus_M_contig12_1934_1) or (S_promiscuus_M_contig47_13914_1) or (S_promiscuus_M_contig14_3104_1) or (S_promiscuus_M_contig47_13913_1).

Genes: S_promiscuus_M_contig40_12743_1, S_promiscuus_M_contig22_6374_1, S_promiscuus_M_contig22_6485_1, S_promiscuus_M_contig38_11648_1, S_promiscuus_M_contig53_15396_1, S_promiscuus_M_contig19_4691_1, S_promiscuus_M_contig25_7354_1, S_promiscuus_M_contig12_1934_1, S_promiscuus_M_contig12_1865_1, S_promiscuus_M_contig3_9560_1, S_promiscuus_M_contig18_4059_1, S_promiscuus_M_contig57_15733_1, S_promiscuus_M_contig57_15732_1, S_promiscuus_M_contig12_1864_1, S_promiscuus_M_contig12_1852_1, S_promiscuus_M_contig57_15724_1, S_promiscuus_M_contig57_15755_1, S_promiscuus_M_contig12_1863_1, S_promiscuus_M_contig47_13914_1, S_promiscuus_M_contig14_3104_1, S_promiscuus_M_contig47_13913_1